UDP-N-acetyl-alpha-D-glucosamine biosynthesis in Sandaracinobacter neustonicus

Class: Nucleotide-sugar biosynthesis. Proteins placed by automatic annotation (unreviewed entries).

Sub-pathway: UDP-N-acetyl-alpha-D-glucosamine from N-acetyl-alpha-D-glucosamine 1-phosphate
Step 1 of 1: UDP-N-acetylglucosamine diphosphorylase (EC 2.7.7.23); glucosamine-1-phosphate N-acetyltransferase (EC 2.3.1.157). Genes: glmU (FJQ54_02620, A0A501XUG6)
  N-acetyl-alpha-D-glucosamine 1-phosphate + UTP + H(+) = UDP-N-acetyl-alpha-D-glucosamine + diphosphate [RHEA:13509]
  alpha-D-glucosamine 1-phosphate + acetyl-CoA = N-acetyl-alpha-D-glucosamine 1-phosphate + CoA + H(+) [RHEA:13725]
